Organism: Vreelandella andesensis. Proteins placed by automatic annotation (unreviewed entries).

Member: phenylacetate--CoA ligase (EC 6.2.1.30). Genes: paaF (ELY33_11345, A0A433KLH9)
  2-phenylacetate + ATP + CoA = phenylacetyl-CoA + AMP + diphosphate [RHEA:20956]

Pathway: phenylacetate degradation (aromatic compound metabolism) in Vreelandella andesensis.
